Organism: Spirodela polyrhiza
Source: MapMan bin assignment (MapMan store resource 545)

Genes assigned to this bin (1):
- spipo3g0026600

MapMan bin: Protein homeostasis > protein quality control > ER Quality Control (ERQC) machinery > BiP chaperone system > ERdj3B-BiP-SDF2 chaperone complex > co-chaperone component ERdj3b
Identifier: 19.1.1.2.1.2
Parent bin: Protein homeostasis > protein quality control > ER Quality Control (ERQC) machinery > BiP chaperone system > ERdj3B-BiP-SDF2 chaperone complex
